A KEGG organism pathway
Organism: Actinia tenebrosa (Australian red waratah sea anemone) (Eukaryotes > Animals > other Eumetazoa > Cnidarians)
Projected from a reference pathway through KEGG orthologs, so not all of it need apply to this organism.

[Genes]
116304446: 26S proteasome non-ATPase regulatory subunit 3-like [K03033]
116303152: 26S proteasome non-ATPase regulatory subunit 9-like [K06693]
116295039: 26S proteasome non-ATPase regulatory subunit 12-like [K03035]
116290977: 26S proteasome non-ATPase regulatory subunit 11A-like [K03036]
116298743: 26S proteasome non-ATPase regulatory subunit 6-like [K03037]
116298975: 26S proteasome non-ATPase regulatory subunit 7-like [K03038]
116299593: uncharacterized protein LOC116299593 [K03038]
116293555: 26S proteasome non-ATPase regulatory subunit 13-like [K03039]
116293205: 26S proteasome non-ATPase regulatory subunit 14 [K03030]
116296950: 26S proteasome non-ATPase regulatory subunit 8-like [K03031]
116286432: 26S proteasome complex subunit SEM1-like [K10881]
116298670: 26S proteasome non-ATPase regulatory subunit 4-like [K03029]
116287649: 26S proteasome non-ATPase regulatory subunit 2-like [K03028]
116295565: 26S proteasome non-ATPase regulatory subunit 1-like [K03032]
116292149: proteasomal ubiquitin receptor ADRM1-A-like isoform X1 [K06691]
116293885: 26S proteasome regulatory subunit 7 [K03061]
116299347: 26S proteasome regulatory subunit 4 [K03062]
116301837: 26S proteasome regulatory subunit 8 [K03066]
116301653: 26S proteasome regulatory subunit 10B [K03064]
116301802: 26S proteasome regulatory subunit 6A-B [K03065]
116303493: 26S proteasome regulatory subunit 6B [K03063]
116301822: proteasome activator complex subunit 3-like [K06698]
116301004: proteasome activator complex subunit 4-like [K06699]
116294897: proteasome subunit alpha type-6-like [K02730; EC 3.4.25.1]
116299572: proteasome subunit alpha type-2 [K02726; EC 3.4.25.1]
116295882: proteasome subunit alpha type-4-like [K02728; EC 3.4.25.1]
116288513: proteasome subunit alpha type-7-like [K02731; EC 3.4.25.1]
116305451: proteasome subunit alpha type-5-like [K02729; EC 3.4.25.1]
116300557: proteasome subunit alpha type-1-like [K02725; EC 3.4.25.1]
116300544: proteasome subunit alpha type-3-like [K02727; EC 3.4.25.1]
116299225: proteasome subunit beta type-6-like [K02738; EC 3.4.25.1]
116296187: proteasome subunit beta type-7-like [K02739; EC 3.4.25.1]
116295665: proteasome subunit beta type-3-like [K02735; EC 3.4.25.1]
116289355: proteasome subunit beta type-2-like isoform X1 [K02734; EC 3.4.25.1]
116296427: proteasome subunit beta type-5-like isoform X1 [K02737; EC 3.4.25.1]
116289169: proteasome subunit beta type-1-A-like [K02732; EC 3.4.25.1]
116306406: proteasome subunit beta type-4-like [K02736; EC 3.4.25.1]
116297691: proteasome inhibitor PI31 subunit-like [K06700]
116304324: proteasome maturation protein-like [K11599]

The pathway described above: Proteasome - Actinia tenebrosa (Australian red waratah sea anemone)
KEGG pathway aten03050
Class: Genetic Information Processing > Folding, sorting and degradation
